Oleoresin sesquiterpene volatiles biosynthesis

Organism: Cucumis sativus
Source: Plant Reactome R-CSA-1119328; GO: sesquiterpene biosynthetic process (GO:0051762)

Inferred computationally, by protein orthology, from the curated rice pathway; names of forms and residue numbers follow that pathway's proteins.

Part of: Secondary metabolism

Steps:

(1) trans->(E)-beta-caryophyllene+diphosphate
Reaction: FAPP -> PPi + (E)-beta-caryophyllene
Takes place in: plastid stroma
Catalysed by: CsKS1, carbon-oxygen lyase activity, acting on phosphates (EC 4.2.3)
Where:
  FAPP = 2-trans,6-trans-farnesyl diphosphate(3-)
  (E)-beta-caryophyllene = (-)-beta-caryophyllene

Members (1): CsKS1